# Pyruvate metabolism - Bacillus cytotoxicus
KEGG pathway bcy00620
Organism: Bacillus cytotoxicus (Prokaryotes > Bacteria > Bacilli > Bacillus)
Genes are placed on KEGG's reference pathway by orthology. The organism may not use every step.
Class: Metabolism > Carbohydrate metabolism

Pyruvate oxidation, pyruvate => acetyl-CoA (module M00307, complete in this genome):
(1) Pyruvate + Thiamin diphosphate => 2-(alpha-Hydroxyethyl)thiamine diphosphate. Pyruvate + Thiamin diphosphate <=> 2-(alpha-Hydroxyethyl)thiamine diphosphate + CO2 (R00014, EC 1.2.4.1). Catalysed by pyruvate dehydrogenase E1 component subunit alpha: Bcer98_2674; pyruvate dehydrogenase E1 component subunit beta: Bcer98_2673.
(2) 2-(alpha-Hydroxyethyl)thiamine diphosphate + Enzyme N6-(lipoyl)lysine <=> [Dihydrolipoyllysine-residue acetyltransferase] S-acetyldihydrolipoyllysine + Thiamin diphosphate (R03270, EC 1.2.4.1). Catalysed by pyruvate dehydrogenase E1 component subunit alpha: Bcer98_2674; pyruvate dehydrogenase E1 component subunit beta: Bcer98_2673.
(3) [Dihydrolipoyllysine-residue acetyltransferase] S-acetyldihydrolipoyllysine <=> Acetyl-CoA + Enzyme N6-(dihydrolipoyl)lysine. Acetyl-CoA + Enzyme N6-(dihydrolipoyl)lysine <=> CoA + [Dihydrolipoyllysine-residue acetyltransferase] S-acetyldihydrolipoyllysine (R02569, EC 2.3.1.12). Catalysed by pyruvate dehydrogenase E2 component (dihydrolipoyllysine-residue acetyltransferase): Bcer98_2672.
- Alternative to steps 1-3: Pyruvate => Acetyl-CoA. Pyruvate + CoA + NAD+ <=> Acetyl-CoA + CO2 + NADH + H+ (R00209, EC 1.2.1.104). Catalysed by pyruvate dehydrogenase E1 component subunit alpha: Bcer98_2674; pyruvate dehydrogenase E1 component subunit beta: Bcer98_2673; dihydrolipoyl dehydrogenase: Bcer98_2671, Bcer98_2857; pyruvate dehydrogenase E2 component (dihydrolipoyllysine-residue acetyltransferase): Bcer98_2672. Alternatively: 2 Reduced ferredoxin + Acetyl-CoA + CO2 + 2 H+ <=> 2 Oxidized ferredoxin + Pyruvate + CoA (R01196, EC 1.2.7.11). Catalysed by 2-oxoglutarate/2-oxoacid ferredoxin oxidoreductase subunit alpha: Bcer98_2426; 2-oxoglutarate/2-oxoacid ferredoxin oxidoreductase subunit beta: Bcer98_2425.
(4) Enzyme N6-(dihydrolipoyl)lysine <=> Enzyme N6-(lipoyl)lysine. Enzyme N6-(dihydrolipoyl)lysine + NAD+ <=> Enzyme N6-(lipoyl)lysine + NADH + H+ (R07618, EC 1.8.1.4). Catalysed by dihydrolipoyl dehydrogenase: Bcer98_2671, Bcer98_2857.

Phosphate acetyltransferase-acetate kinase pathway, acetyl-CoA => acetate (module M00579, complete in this genome):
(1) Acetyl-CoA <=> Acetyl phosphate. Acetyl-CoA + Orthophosphate <=> CoA + Acetyl phosphate (R00230, EC 2.3.1.8). Catalysed by phosphate acetyltransferase: Bcer98_3908.
(2) Acetyl phosphate <=> Acetate. ATP + Acetate <=> ADP + Acetyl phosphate (R00315, EC 2.7.2.1). Catalysed by acetate kinase: Bcer98_3310.

Further reactions:
- Oxaloacetate <=> (S)-Malate. (S)-Malate + NAD+ <=> Oxaloacetate + NADH + H+ (R00342, EC 1.1.1.37). Catalysed by malate dehydrogenase: Bcer98_3276.
- Phosphoenolpyruvate => Pyruvate. ATP + Pyruvate <=> ADP + Phosphoenolpyruvate (R00200, EC 2.7.1.40). Catalysed by pyruvate kinase: Bcer98_3282.
- Acetyl-CoA + Formate <=> Pyruvate. Acetyl-CoA + Formate <=> CoA + Pyruvate (R00212, EC 2.3.1.54). Catalysed by formate C-acetyltransferase: Bcer98_0431.
- Acetate <=> Acetyl adenylate. ATP + Acetate <=> Diphosphate + Acetyl adenylate (R00316, EC 6.2.1.1). Catalysed by acetyl-CoA synthetase: Bcer98_1808, Bcer98_3317, Bcer98_3335.
- Acetyl adenylate <=> Acetyl-CoA. Acetyl adenylate + CoA <=> AMP + Acetyl-CoA (R00236, EC 6.2.1.1). Catalysed by acetyl-CoA synthetase: Bcer98_1808, Bcer98_3317, Bcer98_3335.
- Acetyl-CoA => Acetoacetyl-CoA. 2 Acetyl-CoA <=> CoA + Acetoacetyl-CoA (R00238, EC 2.3.1.9). Catalysed by acetyl-CoA C-acetyltransferase: Bcer98_2722, Bcer98_3865.
- Acetyl-CoA => (S)-Malate. (S)-Malate + CoA <=> Acetyl-CoA + H2O + Glyoxylate (R00472, EC 2.3.3.9). Catalysed by malate synthase: Bcer98_0853.
- (S)-Malate <=> Pyruvate. (S)-Malate + NAD+ <=> Pyruvate + CO2 + NADH + H+ (R00214, EC 1.1.1.38). Catalysed by malate dehydrogenase (oxaloacetate-decarboxylating): Bcer98_0499, Bcer98_3287.
- Pyruvate => Oxaloacetate. ATP + Pyruvate + HCO3- <=> ADP + Orthophosphate + Oxaloacetate (R00344, EC 6.4.1.1). Catalysed by pyruvate carboxylase: Bcer98_2649.
- Acetyl-CoA => Malonyl-CoA. ATP + Acetyl-CoA + HCO3- <=> ADP + Orthophosphate + Malonyl-CoA (R00742, EC 6.4.1.2). Catalysed by acetyl-CoA carboxylase, biotin carboxylase subunit: Bcer98_1803, Bcer98_2877; acetyl-CoA carboxylase carboxyl transferase subunit alpha: Bcer98_3284; acetyl-CoA carboxylase carboxyl transferase subunit beta: Bcer98_3285; acetyl-CoA carboxylase biotin carboxyl carrier protein: Bcer98_1804, Bcer98_2878.
- Acetyl-CoA => alpha-Isopropylmalate. alpha-Isopropylmalate + CoA <=> Acetyl-CoA + 3-Methyl-2-oxobutanoic acid + H2O (R01213, EC 2.3.3.13). Catalysed by 2-isopropylmalate synthase: Bcer98_1123.
- (R)-Lactate => Pyruvate. (R)-Lactate + 2 Ferricytochrome c <=> Pyruvate + 2 Ferrocytochrome c + 2 H+ (R00197, EC 1.1.2.4). Catalysed by D-lactate dehydrogenase (cytochrome): Bcer98_2215.
- Oxaloacetate <=> Phosphoenolpyruvate. ATP + Oxaloacetate <=> ADP + Phosphoenolpyruvate + CO2 (R00341, EC 4.1.1.49). Catalysed by phosphoenolpyruvate carboxykinase (ATP): Bcer98_3438.
- Phosphoenolpyruvate => Pyruvate. Nucleoside triphosphate + Pyruvate <=> NDP + Phosphoenolpyruvate (R02320, EC 2.7.1.40). Catalysed by pyruvate kinase: Bcer98_3282.
- (S)-Malate <=> Fumarate. (S)-Malate <=> Fumarate + H2O (R01082, EC 4.2.1.2). Catalysed by fumarate hydratase, class I: Bcer98_0409; fumarate hydratase, class II: Bcer98_1415.
- (S)-Malate <=> Oxaloacetate. (S)-Malate + FAD <=> Oxaloacetate + FADH2 (R01257, EC 1.1.5.4). Catalysed by malate dehydrogenase (quinone): Bcer98_2135.
- (S)-Lactate <=> Pyruvate. (S)-Lactate + NAD+ <=> Pyruvate + NADH + H+ (R00703, EC 1.1.1.27). Catalysed by L-lactate dehydrogenase: Bcer98_1484, Bcer98_3505, Bcer98_3591.
- Acetaldehyde <=> Acetate. Acetaldehyde + NAD+ + H2O <=> Acetate + NADH + H+ (R00710, EC 1.2.1.3). Catalysed by aldehyde dehydrogenase (NAD+): Bcer98_1006, Bcer98_2229.
- Ethanol <=> Acetaldehyde. Ethanol + NAD+ <=> Acetaldehyde + NADH + H+ (R00754, EC 1.1.1.1). Catalysed by alcohol dehydrogenase, propanol-preferring: Bcer98_0768.
- (R)-S-Lactoylglutathione => (R)-Lactate. (R)-S-Lactoylglutathione + H2O <=> Glutathione + (R)-Lactate (R01736, EC 3.1.2.6). Catalysed by hydroxyacylglutathione hydrolase: Bcer98_2989.
- Methylglyoxal <=> (S)-Lactaldehyde. (S)-Lactaldehyde + NADP+ <=> Methylglyoxal + NADPH + H+ (R02260, EC 1.1.1.283). Catalysed by methylglyoxal/glyoxal reductase: Bcer98_0196, Bcer98_2796.
- (R)-S-Lactoylglutathione <=> Methylglyoxal. (R)-S-Lactoylglutathione <=> Glutathione + Methylglyoxal (R02530, EC 4.4.1.5). Catalysed by lactoylglutathione lyase: Bcer98_2018, Bcer98_2073.

Other genes on the map:
- Bcer98_3514: D-isomer specific 2-hydroxyacid dehydrogenase NAD-binding [K00090; EC 1.1.1.79, 1.1.1.81, 1.1.1.215]
- Bcer98_3419: Glyoxalase/bleomycin resistance protein/dioxygenase

Modules complete in this genome:
- Phosphate acetyltransferase-acetate kinase pathway, acetyl-CoA => acetate (M00579)
- Pyruvate oxidation, pyruvate => acetyl-CoA (M00307)
